A KEGG organism pathway
Organism: Prochlorococcus sp. MIT 0604 (Prokaryotes > Bacteria > Cyanobacteriota > Prochlorococcus)
Projected from a reference pathway through KEGG orthologs, so not all of it need apply to this organism.

Reactions
  L-Tyrosine => L-Tyrosyl-tRNA(Tyr). ATP + L-Tyrosine + tRNA(Tyr) <=> AMP + Diphosphate + L-Tyrosyl-tRNA(Tyr) (R02918, EC 6.1.1.1). Catalysed by tyrosyl-tRNA synthetase: EW14_1632.
  L-Alanine => L-Alanyl-tRNA. ATP + L-Alanine + tRNA(Ala) <=> AMP + Diphosphate + L-Alanyl-tRNA (R03038, EC 6.1.1.7). Catalysed by alanyl-tRNA synthetase: EW14_0058.
  L-Arginine => L-Arginyl-tRNA(Arg). ATP + L-Arginine + tRNA(Arg) <=> AMP + Diphosphate + L-Arginyl-tRNA(Arg) (R03646, EC 6.1.1.19). Catalysed by arginyl-tRNA synthetase: EW14_0230.
  L-Asparaginyl-tRNA(Asn) => L-Aspartyl-tRNA(Asn). L-Asparaginyl-tRNA(Asn) + L-Glutamate + Orthophosphate + ADP <=> L-Aspartyl-tRNA(Asn) + L-Glutamine + ATP + H2O (R04212, EC 6.3.5.6). Catalysed by aspartyl-tRNA(Asn)/glutamyl-tRNA(Gln) amidotransferase subunit A: EW14_0944; aspartyl-tRNA(Asn)/glutamyl-tRNA(Gln) amidotransferase subunit B: EW14_0062; aspartyl-tRNA(Asn)/glutamyl-tRNA(Gln) amidotransferase subunit C: EW14_0279.
  L-Cysteine => L-Cysteinyl-tRNA(Cys). ATP + L-Cysteine + tRNA(Cys) <=> AMP + Diphosphate + L-Cysteinyl-tRNA(Cys) (R03650, EC 6.1.1.16). Catalysed by cysteinyl-tRNA synthetase: EW14_1373.
  Glutaminyl-tRNA => L-Glutamyl-tRNA(Gln). Glutaminyl-tRNA + L-Glutamate + Orthophosphate + ADP <=> L-Glutamyl-tRNA(Gln) + L-Glutamine + ATP + H2O (R03905, EC 6.3.5.7). Catalysed by aspartyl-tRNA(Asn)/glutamyl-tRNA(Gln) amidotransferase subunit A: EW14_0944; aspartyl-tRNA(Asn)/glutamyl-tRNA(Gln) amidotransferase subunit B: EW14_0062; aspartyl-tRNA(Asn)/glutamyl-tRNA(Gln) amidotransferase subunit C: EW14_0279.
  Glycine => Glycyl-tRNA(Gly). ATP + Glycine + tRNA(Gly) <=> AMP + Diphosphate + Glycyl-tRNA(Gly) (R03654, EC 6.1.1.14). Catalysed by glycyl-tRNA synthetase alpha chain: EW14_1412; glycyl-tRNA synthetase beta chain: EW14_0848.
  L-Histidine => L-Histidyl-tRNA(His). ATP + L-Histidine + tRNA(His) <=> AMP + Diphosphate + L-Histidyl-tRNA(His) (R03655, EC 6.1.1.21). Catalysed by histidyl-tRNA synthetase: EW14_0668.
  L-Isoleucine => L-Isoleucyl-tRNA(Ile). ATP + L-Isoleucine + tRNA(Ile) <=> AMP + Diphosphate + L-Isoleucyl-tRNA(Ile) (R03656, EC 6.1.1.5). Catalysed by isoleucyl-tRNA synthetase: EW14_0282.
  L-Leucine => L-Leucyl-tRNA. ATP + L-Leucine + tRNA(Leu) <=> AMP + Diphosphate + L-Leucyl-tRNA (R03657, EC 6.1.1.4). Catalysed by leucyl-tRNA synthetase: EW14_1003.
  L-Lysine => L-Lysyl-tRNA. ATP + L-Lysine + tRNA(Lys) <=> AMP + Diphosphate + L-Lysyl-tRNA (R03658, EC 6.1.1.6). Catalysed by lysyl-tRNA synthetase, class II: EW14_1976.
  L-Methionine => L-Methionyl-tRNA. ATP + L-Methionine + tRNA(Met) <=> AMP + Diphosphate + L-Methionyl-tRNA (R03659, EC 6.1.1.10). Catalysed by methionyl-tRNA synthetase: EW14_1026.
  L-Methionyl-tRNA + 10-Formyltetrahydrofolate <=> Tetrahydrofolate + N-Formylmethionyl-tRNA (R03940, EC 2.1.2.9). Catalysed by methionyl-tRNA formyltransferase: EW14_1504.
  L-Phenylalanine => L-Phenylalanyl-tRNA(Phe). ATP + L-Phenylalanine + tRNA(Phe) <=> AMP + Diphosphate + L-Phenylalanyl-tRNA(Phe) (R03660, EC 6.1.1.20). Catalysed by phenylalanyl-tRNA synthetase alpha chain: EW14_1569; phenylalanyl-tRNA synthetase beta chain: EW14_1022.
  L-Proline => L-Prolyl-tRNA(Pro). ATP + L-Proline + tRNA(Pro) <=> AMP + Diphosphate + L-Prolyl-tRNA(Pro) (R03661, EC 6.1.1.15). Catalysed by prolyl-tRNA synthetase: EW14_0554.
  L-Serine => L-Seryl-tRNA(Ser). ATP + L-Serine + tRNA(Ser) <=> AMP + Diphosphate + L-Seryl-tRNA(Ser) (R03662, EC 6.1.1.11). Catalysed by seryl-tRNA synthetase: EW14_1437.
  L-Threonine => L-Threonyl-tRNA(Thr). ATP + L-Threonine + tRNA(Thr) <=> AMP + Diphosphate + L-Threonyl-tRNA(Thr) (R03663, EC 6.1.1.3). Catalysed by threonyl-tRNA synthetase: EW14_0643.
  L-Valine => L-Valyl-tRNA(Val). ATP + L-Valine + tRNA(Val) <=> AMP + Diphosphate + L-Valyl-tRNA(Val) (R03665, EC 6.1.1.9). Catalysed by valyl-tRNA synthetase: EW14_2051.
  L-Aspartate => L-Aspartyl-tRNA(Asp). tRNA(Asp) + L-Aspartate + ATP <=> L-Aspartyl-tRNA(Asp) + Diphosphate + AMP (R05577, EC 6.1.1.12). Catalysed by aspartyl-tRNA synthetase: EW14_2057.
  L-Glutamate => L-Glutamyl-tRNA(Glu). tRNA(Glu) + L-Glutamate + ATP <=> L-Glutamyl-tRNA(Glu) + Diphosphate + AMP (R05578, EC 6.1.1.17). Catalysed by glutamyl-tRNA synthetase: EW14_0516.
  L-Serine => L-Seryl-tRNA(Sec). ATP + L-Serine + tRNA(Sec) <=> AMP + Diphosphate + L-Seryl-tRNA(Sec) (R08218, EC 6.1.1.11). Catalysed by seryl-tRNA synthetase: EW14_1437.

Other genes on the map
  EW14_2095: tRNA-Ala [K14218]
  EW14_2112: tRNA-Ala [K14218]
  EW14_2089: tRNA-Arg [K14219]
  EW14_2111: tRNA-Arg [K14219]
  EW14_2120: tRNA-Arg [K14219]
  EW14_2122: tRNA-Arg [K14219]
  EW14_2087: tRNA-Asn [K14220]
  EW14_2100: tRNA-Asp [K14221]
  EW14_2121: tRNA-Cys [K14222]
  EW14_2119: tRNA-Gln [K14223]
  EW14_2107: tRNA-Glu [K14224]
  EW14_2115: tRNA-Gly [K14225]
  EW14_2123: tRNA-Gly [K14225]
  EW14_2114: tRNA-His [K14226]
  EW14_2094: tRNA-Ile [K14227]
  EW14_2086: tRNA-Leu [K14228]
  EW14_2088: tRNA-Leu [K14228]
  EW14_2102: tRNA-Leu [K14228]
  EW14_2113: tRNA-Leu [K14228]
  EW14_2108: tRNA-Lys [K14229]
  EW14_2090: pseudogene [K14230]
  EW14_2106: tRNA-Met [K14230]
  EW14_2091: tRNA-Phe [K14231]
  EW14_2104: tRNA-Pro [K14232]
  EW14_2109: tRNA-Pro [K14232]
  EW14_2103: tRNA-Ser [K14233]
  EW14_2105: tRNA-Ser [K14233]
  EW14_2110: tRNA-Ser [K14233]
  EW14_2118: tRNA-Ser [K14233]
  EW14_2092: tRNA-Thr [K14234]
  EW14_2098: tRNA-Thr [K14234]
  EW14_2117: tRNA-Thr [K14234]
  EW14_2101: tRNA-Trp [K14235]
  EW14_2099: tRNA-Tyr [K14236]
  EW14_2116: tRNA-Val [K14237]
  EW14_2124: tRNA-Val [K14237]

This pathway is Aminoacyl-tRNA biosynthesis - Prochlorococcus sp. MIT 0604.
KEGG pathway prc00970
Class: Genetic Information Processing > Translation
